7,8-dihydroneopterin triphosphate biosynthesis in Caballeronia telluris

Class: Cofactor biosynthesis. Proteins placed by automatic annotation (unreviewed entries).

Sub-pathway: 7,8-dihydroneopterin triphosphate from GTP
Step 1 of 1: GTP cyclohydrolase I (EC 3.5.4.16). Genes: folE (AWB66_04101, A0A158JCF3), folE2 (AWB66_05052, A0A158K148)
  GTP + H2O = 7,8-dihydroneopterin 3'-triphosphate + formate + H(+) [RHEA:17473]
